EMBL GEMs Blastopirellula marina DSM 3645: Phosphate and sulfur
Organism: Blastopirellula marina DSM 3645
3 reactions and 1 gene.
The model file names no subsystems; reactions are grouped by the subsystem or pathway that their identifiers have in BiGG, VMH, KEGG or MetaCyc, so a group may be only a fragment of its pathway.

- O2 + Flavin mononucleotide reduced + Hexanesulfonate -> FMN + H+ + H2O + Sulfite + Hexanal in the cytosol. FMN dependent monooxygenase  hexanesulfonate, no gene assigned.
- 4 H+ + 3 NADPH + Sulfite -> 3 H2O + Hydrogen sulfide + 3 NADP+ in the cytosol. Sulfite reductase  NADPH2 (EC 1.8.1.2), encoded by WP_002651069.1.
- O2 + Taurine + Flavin mononucleotide reduced -> FMN + H+ + H2O + Sulfite + Aminoacetaldehyde in the cytosol. FMN dependent monooxygenase  taurine, no gene assigned.